Organism: Desulforamulus hydrothermalis Lam5 = DSM 18033. Proteins placed by automatic annotation (unreviewed entries).

Sub-pathway: CDP-diacylglycerol from sn-glycerol 3-phosphate
Step 3 of 3: phosphatidate cytidylyltransferase (EC 2.7.7.41). Genes: DESHY_80106 (K8E160)
  a 1,2-diacyl-sn-glycero-3-phosphate + CTP + H(+) = a CDP-1,2-diacyl-sn-glycerol + diphosphate [RHEA:16229]

Pathway: CDP-diacylglycerol biosynthesis (phospholipid metabolism) in Desulforamulus hydrothermalis Lam5 = DSM 18033.
